Organism: Eragrostis curvula
Source: MapMan bin assignment (PLAZA 5.0)

Genes assigned to this bin (1):
- EJB05_19392

MapMan bin: Protein homeostasis > autophagy > nucleation complexes > regulatory kinase component VPS15
Identifier: 19.3.2.4
Parent bin: Protein homeostasis > autophagy > nucleation complexes
